Target: INTU
Organism: Homo sapiens
Evidence: text mining, prediction, high-throughput screens or automatic expansion of pathway diagrams; not curated as such by hand
Identifier: Q9ULD6
Protein name: Protein inturned

Text-mined or predicted regulation:
1. FOSB+JUN complex induces transcription of INTU [ExTRI; PMID 11741970]
2. FOSB+JUNB complex induces transcription of INTU [ExTRI; PMID 11741970]
3. FOSB+JUND complex induces transcription of INTU [ExTRI; PMID 11741970]
4. FOSL1+JUN complex induces transcription of INTU [ExTRI; PMID 11741970]
5. FOSL1+JUNB complex induces transcription of INTU [ExTRI; PMID 11741970]
6. FOSL1+JUND complex induces transcription of INTU [ExTRI; PMID 11741970]
7. FOSL2+JUN complex induces transcription of INTU [ExTRI; PMID 11741970]
8. FOSL2+JUNB complex induces transcription of INTU [ExTRI; PMID 11741970]
9. FOSL2+JUND complex induces transcription of INTU [ExTRI; PMID 11741970]
10. FOS+JUN complex induces transcription of INTU [ExTRI; PMID 11741970]
11. FOS+JUNB complex induces transcription of INTU [ExTRI; PMID 11741970]
12. FOS+JUND complex induces transcription of INTU [ExTRI; PMID 11741970]
13. JUN complex induces transcription of INTU [ExTRI; PMID 11741970]
14. JUNB complex induces transcription of INTU [ExTRI; PMID 11741970]
15. JUNB+JUND complex induces transcription of INTU [ExTRI; PMID 11741970]
16. JUND complex induces transcription of INTU [ExTRI; PMID 11741970]
17. JUN+JUNB complex induces transcription of INTU [ExTRI; PMID 11741970]
18. JUN+JUND complex induces transcription of INTU [ExTRI; PMID 11741970]
19. Transcription factors without a cited paper, each regulates transcription of INTU: CEBPA, CTCF, FOS, GATA3, RUNX1, STAT1 [PAZAR, DoRothEA confidence D]; FOXA1 [JASPAR, PAZAR, DoRothEA confidence C]; USF1 [ENCODE-proximal]